Organism: Arabidopsis thaliana
Source: MapMan bin assignment (PLAZA 5.0)

Genes assigned to this bin (2):
- AT5G23610 (DYAD protein)
- SWI1 (SWITCH1)

MapMan bin: Cell cycle organisation > mitosis and meiosis > meiotic recombination > meiotic initiation > regulatory protein (DYAD/SWI1)
Identifier: 13.3.5.1.2
Parent bin: Cell cycle organisation > mitosis and meiosis > meiotic recombination > meiotic initiation
